Thymidylate biosynthesis in Aulosira laxa NIES-50

Genome GCA_002368055.1 (Cyanobacteriota); 3 of 7 orthologous groups present.

- Dcd, dCTP deaminase (COG0717; EC 3.5.4.13): NIES50_07710 (BAZ72218.1, 189 aa)
- ThyX, Thymidylate synthase, FAD-dependent (COG1351; EC 2.1.1.148): NIES50_07700 (BAZ72217.1, 693 aa)
- Tmk, Thymidylate kinase (COG0125; EC 2.7.4.9): NIES50_51090 (BAZ76511.1, 210 aa), NIES50_64450 (BAZ77812.1, 275 aa), NIES50_64460 (BAZ77813.1, 505 aa)
Not found in this genome: NrdD (COG1328), Dut (COG0756), Dut2 (COG4508), ThyA (COG0207)
